Tricarboxylic acid cycle in Lysobacter concretionis Ko07 = DSM 16239

Class: Carbohydrate metabolism. Proteins placed by automatic annotation (unreviewed entries).

Sub-pathway: isocitrate from oxaloacetate
Step 1 of 2: citrate synthase (unknown stereospecificity) (EC 2.3.3.16); citrate (Si)-synthase (EC 2.3.3.1). Genes: gltA (N792_10685, A0A0A0EMR2)
  oxaloacetate + acetyl-CoA + H2O = citrate + CoA + H(+) [RHEA:16845]
Step 1 of 2: citrate synthase (unknown stereospecificity) (EC 2.3.3.16); citrate (Si)-synthase (EC 2.3.3.1); 2-methylcitrate synthase (EC 2.3.3.5). Genes: N792_03310 (A0A0A0EKC0)
  oxaloacetate + acetyl-CoA + H2O = citrate + CoA + H(+) [RHEA:16845]
  propanoyl-CoA + oxaloacetate + H2O = (2S,3S)-2-methylcitrate + CoA + H(+) [RHEA:23780]
Step 2 of 2: aconitate hydratase (EC 4.2.1.3). Genes: acnA (N792_07740, A0A0A0EP45)
  citrate = D-threo-isocitrate [RHEA:10336]

Sub-pathway: succinate from succinyl-CoA (ligase route)
Step 1 of 1: succinate--CoA ligase (ADP-forming) (EC 6.2.1.5); succinate--CoA ligase (GDP-forming) (EC 6.2.1.4). Genes: sucD (N792_02065, A0A0A0ESB5), sucC (N792_02060, A0A0A0EV44)
  succinate + ATP + CoA = succinyl-CoA + ADP + phosphate [RHEA:17661]
  GTP + succinate + CoA = succinyl-CoA + GDP + phosphate [RHEA:22120]

Sub-pathway: fumarate from succinate (eukaryal route)
Step 1 of 1: succinate dehydrogenase (EC 1.3.5.1). Genes: N792_06745 (A0A0A0EP58)
  a quinone + succinate = fumarate + a quinol [RHEA:40523]

Sub-pathway: (S)-malate from fumarate
Step 1 of 1: fumarate hydratase (EC 4.2.1.2). Genes: aspA (N792_07360, A0A0A0EPR0)
  (S)-malate = fumarate + H2O [RHEA:12460]

Not placed at a step:
Other members. Genes: N792_06740 (A0A0A0ENP1)
